One subsystem of EMBL GEMs Pseudoclavibacter helvolus G8, a genome-scale metabolic model of Pseudoclavibacter helvolus G8: 18 reactions and 13 genes.
The model file names no subsystems; reactions are grouped by the subsystem or pathway that their identifiers have in BiGG, VMH, KEGG or MetaCyc, so a group may be only a fragment of its pathway.

reaction | equation | compartment | EC | gene rule | PMID
3-hydroxyisobutyryl-CoA hydrolase | H2O + (S)-3-Hydroxyisobutyryl-CoA -> CoA + H+ + 3-Hydroxy-2-methylpropanoate | cytosol | 3.1.2.4 | - | -
3-hydroxyisobutyrate dehydrogenase | NAD+ + 3-Hydroxy-2-methylpropanoate -> H+ + NADH + (S)-Methylmalonate semialdehyde | cytosol | 1.1.1.35 | WP_068493427.1 | -
Acetolactate synthase | H+ + 2 Pyruvate -> (S)-2-Acetolactate + CO2 | cytosol | 2.2.1.6 | WP_068480690.1 and WP_068480694.1 | -
Ketol-acid reductoisomerase (2,3-dihydroxy-3-methylbutanoate) | (R)-2,3-Dihydroxy-3-methylbutanoate + NADP+ <-> (S)-2-Acetolactate + H+ + NADPH | cytosol | 1.1.1.86 | WP_068494225.1 | -
Acyl CoA dehydrogenase  isobutyryl CoA | O2 + 2 Isobutyryl-CoA -> 2 H2O + 2 2-Methylprop-2-enoyl-CoA | cytosol | 1.3.99.2 | WP_068482040.1 | -
Dihydroxy-acid dehydratase (2,3-dihydroxy-3-methylbutanoate) | (R)-2,3-Dihydroxy-3-methylbutanoate -> 3-Methyl-2-oxobutanoate + H2O | cytosol | 4.2.1.9 | WP_068494268.1 | -
2-isopropylmalate synthase | 3-Methyl-2-oxobutanoate + Acetyl-CoA + H2O -> 3-Carboxy-3-hydroxy-4-methylpentanoate + CoA + H+ | cytosol | 2.3.3.13 | WP_068493233.1 or WP_082805537.1 | -
2-isopropylmalate hydratase | 2-Isopropylmaleate + H2O <-> 3-Carboxy-3-hydroxy-4-methylpentanoate | cytosol | 4.2.1.33 | WP_068484319.1 and WP_068484321.1 | -
Valine transaminase | 2-Oxoglutarate + L-Valine <-> 3-Methyl-2-oxobutanoate + L-Glutamate | cytosol | 2.6.1.6 | WP_068480655.1 | -
Isoleucine transaminase | 2-Oxoglutarate + L-Isoleucine <-> (S)-3-Methyl-2-oxopentanoate + L-Glutamate | cytosol | 2.6.1.42 | WP_068480655.1 | -
Leucine transaminase | 2-Oxoglutarate + L-Leucine <-> 4-Methyl-2-oxopentanoate + L-Glutamate | cytosol | 2.6.1.67 | WP_068480655.1 | -
3-isopropylmalate dehydrogenase | 3-Carboxy-2-hydroxy-4-methylpentanoate + NAD+ -> 3-Carboxy-4-methyl-2-oxopentanoate + H+ + NADH | cytosol | 1.1.1.85 | WP_068480658.1 | -
2-Oxo-4-methyl-3-carboxypentanoate decarboxylation | 3-Carboxy-4-methyl-2-oxopentanoate + H+ -> 4-Methyl-2-oxopentanoate + CO2 | cytosol | 1.1.1.85 | none (spontaneous) | -
3-isopropylmalate dehydratase | 3-Carboxy-2-hydroxy-4-methylpentanoate <-> 2-Isopropylmaleate + H2O | cytosol | 4.2.1.33 | WP_068484319.1 and WP_068484321.1 | -
L-threonine deaminase | L-Threonine -> 2-Oxobutanoate + Ammonium | cytosol | 4.3.1.19 | WP_068479511.1 | -
2-aceto-2-hydroxybutanoate synthase | 2-Oxobutanoate + H+ + Pyruvate -> (S)-2-Aceto-2-hydroxybutanoate + CO2 | cytosol | 2.2.1.6 | - | -
Ketol-acid reductoisomerase (2-Acetolactate) | (S)-2-Aceto-2-hydroxybutanoate + H+ + NADPH <-> (R)-2,3-Dihydroxy-3-methylpentanoate + NADP+ | cytosol | 1.1.1.86 | WP_068494225.1 | -
Dihydroxy-acid dehydratase (2,3-dihydroxy-3-methylpentanoate) | (R)-2,3-Dihydroxy-3-methylpentanoate -> (S)-3-Methyl-2-oxopentanoate + H2O | cytosol | 4.2.1.9 | - | -

Genes: WP_068480690.1, WP_068480694.1, WP_068482040.1, WP_068494268.1, WP_068493427.1, WP_068480655.1, WP_068480658.1, WP_068484319.1, WP_068484321.1, WP_068493233.1, WP_082805537.1, WP_068494225.1, WP_068479511.1

Subsystem: Valine, leucine, and isoleucine metabolism